Adenosylcobalamin biosynthesis in Flagellimonas hymeniacidonis

Class: Cofactor biosynthesis. Proteins placed by automatic annotation (unreviewed entries).

Sub-pathway: adenosylcobalamin from cob(II)yrinate a,c-diamide
Step 2 of 7: corrinoid adenosyltransferase (EC 2.5.1.17). Genes: FVB32_11040 (A0A5C8V0H4)
  2 cob(II)yrinate a,c diamide + reduced [electron-transfer flavoprotein] + 2 ATP = 2 adenosylcob(III)yrinate a,c-diamide + 2 triphosphate + oxidized [electron-transfer flavoprotein] + 3 H(+) [RHEA:11528]
  2 cob(II)alamin + reduced [electron-transfer flavoprotein] + 2 ATP = 2 adenosylcob(III)alamin + 2 triphosphate + oxidized [electron-transfer flavoprotein] + 3 H(+) [RHEA:28671]
